L-isoleucine biosynthesis in Dorea formicigenerans

Class: Amino-acid biosynthesis. Proteins placed by automatic annotation (unreviewed entries).

Sub-pathway: L-isoleucine from 2-oxobutanoate
Step 1 of 4: acetolactate synthase (EC 2.2.1.6). Genes: DXB12_05470 (A0A3E4PSV3), DXB12_01925 (A0A3E4Q2H4), ilvB (DXB12_13485, A0A3E5GPP3), ilvB (DXB12_05465, A0A3E5GTQ8)
  2 pyruvate + H(+) = (2S)-2-acetolactate + CO2 [RHEA:25249]
Step 2 of 4: ketol-acid reductoisomerase (NADP(+)) (EC 1.1.1.86); ketol-acid reductoisomerase [NAD(P)(+)] (EC 1.1.1.383). Genes: ilvC (DXB12_01920, A0A395XNV9)
  (2R)-2,3-dihydroxy-3-methylbutanoate + NADP(+) = (2S)-2-acetolactate + NADPH + H(+) [RHEA:22068]
  (2R,3R)-2,3-dihydroxy-3-methylpentanoate + NADP(+) = (S)-2-ethyl-2-hydroxy-3-oxobutanoate + NADPH + H(+) [RHEA:13493]
Step 3 of 4: dihydroxy-acid dehydratase (EC 4.2.1.9). Genes: ilvD (DXB12_13490, A0A3E5GQ86)
  (2R)-2,3-dihydroxy-3-methylbutanoate = 3-methyl-2-oxobutanoate + H2O [RHEA:24809]
  (2R,3R)-2,3-dihydroxy-3-methylpentanoate = (S)-3-methyl-2-oxopentanoate + H2O [RHEA:27694]
Step 4 of 4: branched-chain-amino-acid transaminase (EC 2.6.1.42). Genes: DXB12_05475 (A0A3E5GU95)
  L-leucine + 2-oxoglutarate = 4-methyl-2-oxopentanoate + L-glutamate [RHEA:18321]
  L-valine + 2-oxoglutarate = 3-methyl-2-oxobutanoate + L-glutamate [RHEA:24813]
  L-isoleucine + 2-oxoglutarate = (S)-3-methyl-2-oxopentanoate + L-glutamate [RHEA:24801]
